(R)-mevalonate biosynthesis in Apaloderma vittatum

Class: Metabolic intermediate biosynthesis. Proteins placed by automatic annotation (unreviewed entries).

Sub-pathway: (R)-mevalonate from acetyl-CoA
Step 2 of 3: hydroxymethylglutaryl-CoA synthase (EC 2.3.3.10). Genes: N311_10244 (A0A091PB50)
  acetoacetyl-CoA + acetyl-CoA + H2O = (3S)-3-hydroxy-3-methylglutaryl-CoA + CoA + H(+) [RHEA:10188]
